Glycerolipid metabolism - Deinococcus aetherius
KEGG pathway dah00561
Organism: Deinococcus aetherius (Prokaryotes > Bacteria > Deinococcota > Deinococcus)
Derived from the reference map by orthology, which does not show that the pathway is active here.
Only part of this genome's gene assignments is listed here.
Class: Metabolism > Lipid metabolism

## Reactions
* 1-Acyl-sn-glycerol 3-phosphate => Phosphatidate. Phosphatidate + CoA <=> 1-Acyl-sn-glycerol 3-phosphate + Acyl-CoA (R02241, EC 2.3.1.51). Catalysed by 1-acyl-sn-glycerol-3-phosphate acyltransferase: DAETH_31540.
* 1-Acylglycerol => Glycerol. 1-Acylglycerol + H2O <=> Glycerol + Fatty acid (R01351, EC 3.1.1.23). Catalysed by acylglycerol lipase: DAETH_11090.
* Glycerol => sn-Glycerol 3-phosphate. ATP + Glycerol <=> ADP + sn-Glycerol 3-phosphate (R00847, EC 2.7.1.30). Catalysed by glycerol kinase: glpK (DAETH_34750).
* Acyl phosphate + sn-Glycerol 3-phosphate => 1-Acyl-sn-glycerol 3-phosphate. Acyl phosphate + sn-Glycerol 3-phosphate <=> 1-Acyl-sn-glycerol 3-phosphate + Orthophosphate (R12241, EC 2.3.1.275). Catalysed by acyl phosphate:glycerol-3-phosphate acyltransferase: plsY2 (DAETH_02860), plsY1 (DAETH_29390).
* 1,2-Diacyl-sn-glycerol => Phosphatidate. ATP + 1,2-Diacyl-sn-glycerol <=> ADP + Phosphatidate (R02240, EC 2.7.1.107). Catalysed by diacylglycerol kinase (ATP): DAETH_17380.
* 1,2-Diacyl-sn-glycerol => 3-D-Glucosyl-1,2-diacylglycerol. UDP-glucose + 1,2-Diacyl-sn-glycerol <=> UDP + 3-D-Glucosyl-1,2-diacylglycerol (R02689, EC 2.4.1.315). Catalysed by processive 1,2-diacylglycerol beta-glucosyltransferase: DAETH_14250.
* 3-D-Glucosyl-1,2-diacylglycerol => Diglucosyldiacylglycerol. 3-D-Glucosyl-1,2-diacylglycerol + UDP-glucose <=> Diglucosyldiacylglycerol + UDP (R04377, EC 2.4.1.315). Catalysed by processive 1,2-diacylglycerol beta-glucosyltransferase: DAETH_14250.
* Digalactosyl-diacylglycerol => 1,2-Diacyl-3-beta-D-galactosyl-sn-glycerol. Digalactosyl-diacylglycerol + H2O <=> 1,2-Diacyl-3-beta-D-galactosyl-sn-glycerol + D-Galactose (R04470, EC 3.2.1.22). Catalysed by alpha-galactosidase: DAETH_33310.
* 1,2-Diacyl-sn-glycerol => 1,2-Diacyl-3-alpha-D-glucosyl-sn-glycerol. UDP-glucose + 1,2-Diacyl-sn-glycerol <=> UDP + 1,2-Diacyl-3-alpha-D-glucosyl-sn-glycerol (R10850, EC 2.4.1.337). Catalysed by 1,2-diacylglycerol 3-alpha-glucosyltransferase: DAETH_23480.
* D-Glyceraldehyde <=> D-Glycerate. D-Glyceraldehyde + NAD+ + H2O <=> D-Glycerate + NADH + H+ (R01752, EC 1.2.1.3). Catalysed by aldehyde dehydrogenase (NAD+): putA (DAETH_05240).
* D-Glycerate => 2-Phospho-D-glycerate. D-Glycerate + ATP <=> 2-Phospho-D-glycerate + ADP (R08572, EC 2.7.1.165). Catalysed by glycerate 2-kinase: DAETH_43740.
* Acyl-[acyl-carrier protein] => Acyl phosphate. Acyl-[acyl-carrier protein] + Orthophosphate <=> Acyl phosphate + Acyl-carrier protein (R12240, EC 2.3.1.274). Catalysed by phosphate acyltransferase: plsX (DAETH_04090).
